Threonine biosynthesis in Seonamhaeicola S2-3

Genome GCF_001971785.1 (Bacteroidota); 2 of 3 orthologous groups present.

- ThrB, Homoserine kinase (COG0083; EC 2.7.1.39): BWZ22_RS14180 (WP_076702532.1, 307 aa)
  L-homoserine + ATP = O-phospho-L-homoserine + ADP + H(+)
- ThrC, Threonine synthase (COG0498; EC 4.2.3.1): BWZ22_RS14175 (WP_076701114.1, 430 aa)
  O-phospho-L-homoserine + H2O = L-threonine + phosphate
Not found in this genome: SrkA (COG2334)
